# External stimuli response > light > UV-A/blue light > zeitlupe-mediated photoperception > regulator protein (GIGANTEA)

Organism: Hordeum vulgare
Source: MapMan bin assignment (PLAZA 5.0)

Genes assigned to this bin (1):
- Horvu_MOREX_3H01G134500

Identifier: 26.1.2.3.2
Parent bin: External stimuli response > light > UV-A/blue light > zeitlupe-mediated photoperception
